# Protein translocation > endoplasmic reticulum > co-translational insertion system > accessory component Sec62

Organism: Oryza sativa ssp. indica
Source: MapMan bin assignment (PLAZA 5.0)

Genes assigned to this bin (1):
- OsR498G0203632400.01

Identifier: 23.3.1.4
Parent bin: Protein translocation > endoplasmic reticulum > co-translational insertion system
